ZNF20
Organism: Homo sapiens
Evidence: text mining, prediction, high-throughput screens or automatic expansion of pathway diagrams; not curated as such by hand
Identifier: P17024
Protein name: Zinc finger protein 20

Text-mined or predicted regulation:
- Transcription factors without a cited paper, each regulates transcription of ZNF20: SETDB1 [ENCODE-proximal]; ZNF274 [ReMap, DoRothEA confidence D]